Thymidylate biosynthesis in Vermiphilus pyriformis

Genome GCA_022559525.1 (Other_Bacteria); 3 of 7 orthologous groups present.

- Dcd, dCTP deaminase (COG0717; EC 3.5.4.13): KG892_02970 (UNE34939.1, 177 aa)
- ThyX, Thymidylate synthase, FAD-dependent (COG1351; EC 2.1.1.148): KG892_00690 (UNE35932.1, 243 aa)
- Tmk, Thymidylate kinase (COG0125; EC 2.7.4.9): KG892_02005 (UNE35774.1, 211 aa)
Not found in this genome: NrdD (COG1328), Dut (COG0756), Dut2 (COG4508), ThyA (COG0207)
